Pathway: Glycerolipid metabolism - Chlorobium phaeovibrioides
KEGG pathway pvi00561
Organism: Chlorobium phaeovibrioides (Prokaryotes > Bacteria > Chlorobiota > Chlorobium)
Derived from the reference map by orthology, which does not show that the pathway is active here.
Class: Metabolism > Lipid metabolism

[Reactions]
  1-Acyl-sn-glycerol 3-phosphate => Phosphatidate. Phosphatidate + CoA <=> 1-Acyl-sn-glycerol 3-phosphate + Acyl-CoA (R02241, EC 2.3.1.51). Catalysed by 1-acyl-sn-glycerol-3-phosphate acyltransferase: Cvib_1002, Cvib_1631.
  Acyl phosphate + sn-Glycerol 3-phosphate => 1-Acyl-sn-glycerol 3-phosphate. Acyl phosphate + sn-Glycerol 3-phosphate <=> 1-Acyl-sn-glycerol 3-phosphate + Orthophosphate (R12241, EC 2.3.1.275). Catalysed by acyl phosphate:glycerol-3-phosphate acyltransferase: Cvib_1700.
  Acyl-[acyl-carrier protein] => Acyl phosphate. Acyl-[acyl-carrier protein] + Orthophosphate <=> Acyl phosphate + Acyl-carrier protein (R12240, EC 2.3.1.274). Catalysed by phosphate acyltransferase: Cvib_0201.
